Organism: Acinetobacter brisouii CIP 110357. Proteins placed by automatic annotation (unreviewed entries).

Sub-pathway: xanthine from guanine
Step 1 of 1: guanine deaminase (EC 3.5.4.3). Genes: P255_02637 (V2VSE8)
  guanine + H2O + H(+) = xanthine + NH4(+) [RHEA:14665]

Pathway: guanine degradation (purine metabolism) in Acinetobacter brisouii CIP 110357.
